MapMan bin: Cell cycle organisation > cytokinesis > endoplasmic reticulum (ER) reorganisation > ER body formation factor (NAIP)
Species: Coffea canephora
Database: MapMan bin assignment (PLAZA 5.0)
Identifier: 13.4.5.4
Parent bin: Cell cycle organisation > cytokinesis > endoplasmic reticulum (ER) reorganisation

Genes assigned to this bin (4):
Cc03_g02680, Cc05_g16230, Cc07_g02670, Cc07_g21200
